MapMan bin: Cell cycle organisation > DNA replication > preinitiation > origin recognition complex
Species: Brassica rapa
Database: MapMan bin assignment (PLAZA 5.0)
Identifier: 13.2.1.1
Parent bin: Cell cycle organisation > DNA replication > preinitiation
Child terms with annotated genes: Cell cycle organisation > DNA replication > preinitiation > origin recognition complex > component ORC1 (1); Cell cycle organisation > DNA replication > preinitiation > origin recognition complex > component ORC2 (1); Cell cycle organisation > DNA replication > preinitiation > origin recognition complex > component ORC3 (1); Cell cycle organisation > DNA replication > preinitiation > origin recognition complex > component ORC4 (2); Cell cycle organisation > DNA replication > preinitiation > origin recognition complex > component ORC5 (2); Cell cycle organisation > DNA replication > preinitiation > origin recognition complex > component ORC6 (4)

Cell cycle organisation > DNA replication > preinitiation > origin recognition complex > component ORC1 (1):
BraA09t38238Z

Cell cycle organisation > DNA replication > preinitiation > origin recognition complex > component ORC2 (1):
BraA05t19805Z

Cell cycle organisation > DNA replication > preinitiation > origin recognition complex > component ORC3 (1):
BraA10t44315Z

Cell cycle organisation > DNA replication > preinitiation > origin recognition complex > component ORC4 (2):
- BraA02t08176Z
- BraA06t27339Z

Cell cycle organisation > DNA replication > preinitiation > origin recognition complex > component ORC5 (2):
- BraA07t29988Z
- BraA09t40455Z

Cell cycle organisation > DNA replication > preinitiation > origin recognition complex > component ORC6 (4):
- BraA03t14352Z
- BraA08t34696Z
- BraA09t39524Z
- BraA09t40177Z
